One subsystem of EMBL GEMs Nocardia vinacea NBRC 16497, a genome-scale metabolic model of Nocardia vinacea NBRC 16497: 20 reactions and 25 genes.
The model file names no subsystems; reactions are grouped by the subsystem or pathway that their identifiers have in BiGG, VMH, KEGG or MetaCyc, so a group may be only a fragment of its pathway.

- D-Erythrose 4-phosphate + H2O + Phosphoenolpyruvate => 2-Dehydro-3-deoxy-D-arabino-heptonate 7-phosphate + Phosphate in the cytosol. 3-deoxy-D-arabino-heptulosonate 7-phosphate synthetase (EC 2.5.1.54), encoded by WP_040686417.1 or WP_040688572.1.
- 2-Dehydro-3-deoxy-D-arabino-heptonate 7-phosphate => 3-Dehydroquinate + Phosphate in the cytosol. 3-dehydroquinate synthase (EC 4.2.3.4), encoded by WP_051182213.1.
- 3-Dehydroquinate => 3-Dehydroshikimate + H2O in the cytosol. 3-dehydroquinate dehydratase, irreversible (EC 4.2.1.10), encoded by WP_040697238.1.
- 3-Dehydroshikimate + H+ + NADPH <=> NADP+ + Shikimate in the cytosol. Shikimate dehydrogenase (EC 1.1.1.282), encoded by WP_040692249.1.
- ATP + Shikimate => ADP + H+ + Shikimate 5-phosphate in the cytosol. Shikimate kinase (EC 2.7.1.71), no gene assigned.
- Phosphoenolpyruvate + Shikimate 5-phosphate <=> 5-O-(1-Carboxyvinyl)-3-phosphoshikimate + Phosphate in the cytosol. 3-phosphoshikimate 1-carboxyvinyltransferase (EC 2.5.1.19), encoded by WP_040694888.1.
- 5-O-(1-Carboxyvinyl)-3-phosphoshikimate => Chorismate + Phosphate in the cytosol. Chorismate synthase (EC 4.2.3.5), encoded by WP_040692240.1.
- Chorismate + L-Glutamine => Anthranilate + L-Glutamate + H+ + Pyruvate in the cytosol. Anthranilate synthase (EC 4.1.3.27), encoded by WP_040688896.1 or WP_083898109.1.
- Anthranilate + 5-Phospho-alpha-D-ribose 1-diphosphate => Diphosphate + N-(5-Phospho-D-ribosyl)anthranilate in the cytosol. Anthranilate phosphoribosyltransferase (EC 2.4.2.18), encoded by WP_051181864.1.
- N-(5-Phospho-D-ribosyl)anthranilate => 1-(2-Carboxyphenylamino)-1-deoxy-D-ribulose 5-phosphate in the cytosol. Phosphoribosylanthranilate isomerase (irreversible) (EC 5.3.1.24), encoded by WP_040688875.1 or WP_083897778.1.
- 1-(2-Carboxyphenylamino)-1-deoxy-D-ribulose 5-phosphate + H+ => C'-(3-Indolyl)-glycerol 3-phosphate + CO2 + H2O in the cytosol. Indole-3-glycerol-phosphate synthase (EC 4.1.1.48), encoded by WP_040688897.1.
- C'-(3-Indolyl)-glycerol 3-phosphate + L-Serine => Glyceraldehyde 3-phosphate + H2O + L-Tryptophan in the cytosol. Tryptophan synthase (indoleglycerol phosphate) (EC 4.2.1.20), encoded by WP_040688898.1 and WP_040688900.1.
- C'-(3-Indolyl)-glycerol 3-phosphate => Glyceraldehyde 3-phosphate + Indole in the cytosol. Tryptophan synthase (indoleglycerol phosphate) (EC 4.2.1.20), encoded by WP_040688898.1 and WP_040688900.1.
- Indole + L-Serine => H2O + L-Tryptophan in the cytosol. Tryptophan synthase (indole) (EC 4.2.1.20), encoded by WP_040698826.1 or (WP_040688898.1 and WP_040688900.1).
- 2-Oxoglutarate + L-Phenylalanine <=> L-Glutamate + Phenylpyruvate in the cytosol. Phenylalanine transaminase (EC 2.6.1.9), encoded by WP_040685970.1 or WP_040686906.1 or WP_040695136.1 or WP_040698464.1 or WP_040699040.1 or WP_051182159.1.
- 2-Oxoglutarate + L-Tyrosine <=> 3-(4-Hydroxyphenyl)pyruvate + L-Glutamate in the cytosol. Tyrosine transaminase (EC 2.6.1.1, 2.6.1.5, 2.6.1.57), encoded by WP_040685970.1 or WP_040686906.1 or WP_040695136.1 or WP_040698464.1 or WP_051182159.1.
- CoA + Phenylpyruvate + Ferredoxin (oxidized form 4:2) <=> CO2 + H+ + Phenylacetyl-CoA + Ferredoxin (reduced form 4:2) in the cytosol. Indolepyruvate ferredoxin oxidoreductase (phenylpyvurate), no gene assigned.
- Chorismate => Prephenate in the cytosol. Chorismate mutase (EC 5.4.99.5), encoded by WP_051181200.1.
- NAD+ + Prephenate => 3-(4-Hydroxyphenyl)pyruvate + CO2 + NADH in the cytosol. Prephenate dehydrogenase (EC 1.3.1.12), encoded by WP_040685929.1.
- H+ + Prephenate => CO2 + H2O + Phenylpyruvate in the cytosol. Prephenate dehydratase (EC 4.2.1.91), encoded by WP_040685741.1.

Subsystem: Tyrosine, Tryptophan, and Phenylalanine Metabolism